Carbohydrate-active enzymes of one genome, by CAZy family (locus or protein name [GenBank protein]).
Glycoside Hydrolases (GH) in 6 proteins; GlycosylTransferases (GT) in 26 proteins; Carbohydrate Esterases (CE) in 1 proteins; Carbohydrate-Binding Modules (CBM) in 5 proteins

GH3 (1): LVJ81_02125 (NagZ) [UOO92864.1]
GH23 (2): LVJ81_04290 [UOO93257.1]; LVJ81_03025 [UOO93026.1]
GH23+CBM50+CBM50 (1): LVJ81_08870 [UOO91743.1]
GH102 (1): LVJ81_12420 [UOO92388.1]
GH103 (1): LVJ81_08395 (MltB) [UOO91661.1]
GT2 (3): LVJ81_12260 [UOO92358.1]; LVJ81_05505 [UOO93480.1]; LVJ81_00045 [UOO92483.1]
GT4 (6): LVJ81_10725 [UOO92090.1]; LVJ81_00385 [UOO92543.1]; LVJ81_10740 [UOO92092.1]; LVJ81_10745 [UOO92093.1]; LVJ81_00390 [UOO92544.1]; LVJ81_03305 [UOO93072.1]
GT8 (2): LVJ81_05550 [UOO93489.1]; LVJ81_10435 [UOO92035.1]
GT9 (4): LVJ81_10335 (fragment) [UOO92017.1]; LVJ81_08090 (RfaQ) [UOO91606.1]; LVJ81_12700 (WaaC) [UOO92443.1]; LVJ81_06965 (WaaF) [UOO91412.1]
GT19 (1): LVJ81_10990 (LpxB) [UOO92134.1]
GT28 (1): LVJ81_01560 (MurG) [UOO92760.1]
GT30 (1): LVJ81_12200 (WaaA) [UOO92353.1]
GT51 (1): LVJ81_07860 (MtgA) [UOO91565.1]
GT60 (1): LVJ81_11270 [UOO92185.1]
GT73 (2): LVJ81_07390 [UOO91493.1]; LVJ81_00380 [UOO92542.1]
GT104 (1): LVJ81_09030 [UOO91773.1]
GT119 (2): LVJ81_01555 (FtsW) [UOO92759.1]; LVJ81_08705 (RodA) [UOO91715.1]
GT134 (1): LVJ81_10735 [UOO92091.1]
CE11 (1): LVJ81_12710 (LpxC) [UOO92444.1]
CBM50 (4): LVJ81_11765 [UOO92272.1]; LVJ81_12145 [UOO92344.1]; LVJ81_03835 (LysM) [UOO93173.1]; LVJ81_09635 [UOO91891.1]

Name of this entry: Vitreoscilla stercoraria SAG 1488-6.